Pathway: Lysosome - Streptomyces flavofungini
KEGG pathway sfp04142
Organism: Streptomyces flavofungini (Prokaryotes > Bacteria > Actinomycetota > Streptomyces)
The steps and any description are KEGG's general ones. This genome's genes are matched to them by orthology.
Class: Cellular Processes > Transport and catabolism

Genes
QUY26_03555: formylglycine-generating enzyme family protein [K13444; EC 1.8.3.7]
QUY26_14465: glycoside hydrolase family 20 protein [K12373; EC 3.2.1.52]
QUY26_24575: beta-N-acetylhexosaminidase [K12373; EC 3.2.1.52]
QUY26_25410: beta-N-acetylhexosaminidase [K12373; EC 3.2.1.52]
QUY26_29155: family 20 glycosylhydrolase [K12373; EC 3.2.1.52]
QUY26_06550: sialidase family protein [K01186; EC 3.2.1.18]
QUY26_26745: sialidase family protein [K01186; EC 3.2.1.18]
QUY26_28745: sialidase family protein [K01186; EC 3.2.1.18]
